Tropane, piperidine and pyridine alkaloid biosynthesis in Ruegeria sp. (strain TM1040)
Subsystem of Path2Models BMID000000140659, a genome-scale metabolic model of Ruegeria sp. (strain TM1040). It holds 4 reactions and 6 genes.
The model assigns no subsystems; reactions are grouped by the KEGG pathway of their KEGG reaction, so a group may be only a fragment of its pathway. Arrows are two-way because the pipeline did not curate directions.

1. L-Phenylalanine:2-oxoglutarate aminotransferase, EC 2.6.1.1, 2.6.1.24, 2.6.1.42, 2.6.1.5, 2.6.1.57, 2.6.1.58, 2.6.1.60, 2.6.1.7, 2.6.1.9
   2-oxoglutarate + L-phenylalanine <=> keto-phenylpyruvate + L-glutamate  (intracellular)
   Genes: TM1040_2635 or TM1040_1981 or TM1040_2101 or TM1040_1734 or MetaCyc_GHCT_2680_MONOMER or MetaCyc_GHCT_1763_MONOMER
   KEGG R00694

2. L-phenylalanine:pyruvate aminotransferase, EC 2.6.1.58
   pyruvate + L-phenylalanine <=> keto-phenylpyruvate + L-alanine zwitterion  (intracellular)
   Genes: TM1040_1734 or TM1040_1981 or TM1040_2101 or TM1040_2635
   KEGG R00692

3. (S)-2-Amino-6-oxohexanoate hydro-lyase (spontaneous), EC 1.4.1.18
   H(+) + H2O + L-1-piperideine-6-carboxylate <=> allysine zwitterion  (intracellular)
   KEGG R02317

4. L-Lysine:NAD+ 6-oxidoreductase (deaminating), EC 1.4.1.18
   H2O + L-lysinium(1+) + NAD(+) <=> H(+) + NADH(2-) + NH4(+) + allysine zwitterion  (intracellular)
   KEGG R00446

Genes: TM1040_2635, TM1040_1981, TM1040_2101, TM1040_1734, MetaCyc_GHCT_2680_MONOMER, MetaCyc_GHCT_1763_MONOMER